Phenylalanine metabolism in Eggerthella lenta 16A
Subsystem of AGORA2 Eggerthella lenta 16A, a genome-scale metabolic model of Eggerthella lenta 16A, version 2.01. It holds 12 reactions and 26 genes.

- L-Arogenate + H+ -> CO2 + H2O + L-phenylalanine in the cytosol. L-Arogenate hydro-lyase (EC 4.2.1.51), encoded by Eggerthella_lenta_16A.CDS.2445 or Eggerthella_lenta_16A.CDS.2445_CDS.
- 2-Oxoglutarate + L-phenylalanine <-> L-glutamate + keto-phenylpyruvate in the cytosol. Phenylalanine Transaminase (EC 2.6.1.1, 2.6.1.42, 2.6.1.5, 2.6.1.57, 2.6.1.58, 2.6.1.9), encoded by (Eggerthella_lenta_16A.CDS.402_CDS or Eggerthella_lenta_16A.CDS.402) or ((Eggerthella_lenta_16A.CDS.2568_CDS or Eggerthella_lenta_16A.CDS.2568) and unknown gene).
- H+ + L-phenylalanine -> CO2 + 2-phenylethanamine in the cytosol. L-Phenylalanine Carboxy-Lyase (EC 4.1.1.28, 4.1.1.53), encoded by Eggerthella_lenta_16A.CDS.1177 or Eggerthella_lenta_16A.CDS.1177_CDS.
- D-Erythrose 4-phosphate + H2O + Phosphoenolpyruvate -> 2-Dehydro-3-deoxy-D-arabino-heptonate 7-phosphate + phosphate in the cytosol. 3-deoxy-D-arabino-heptulosonate 7-phosphate synthetase (EC 4.1.2.15), encoded by unknown genes and (Eggerthella_lenta_16A.CDS.1831 or Eggerthella_lenta_16A.CDS.1831_CDS).
- 2-Dehydro-3-deoxy-D-arabino-heptonate 7-phosphate -> 3-Dehydroquinate + phosphate in the cytosol. 3-dehydroquinate synthase (EC 4.2.3.4), encoded by Eggerthella_lenta_16A.CDS.1764_CDS or Eggerthella_lenta_16A.CDS.1764.
- 3-Dehydroquinate -> 3-Dehydroshikimate + H2O in the cytosol. 3-dehydroquinate dehydratase, irreversible (EC 4.2.1.10), encoded by Eggerthella_lenta_16A.CDS.1765 or Eggerthella_lenta_16A.CDS.1765_CDS.
- 3-Dehydroshikimate + H+ + NADPH <-> NADP+ + Shikimate in the cytosol. shikimate dehydrogenase (EC 1.1.1.25), encoded by Eggerthella_lenta_16A.CDS.1761 or Eggerthella_lenta_16A.CDS.1761_CDS.
- ATP + Shikimate -> ADP + H+ + Shikimate 5-phosphate in the cytosol. shikimate kinase (EC 2.7.1.71), encoded by Eggerthella_lenta_16A.CDS.1763 or Eggerthella_lenta_16A.CDS.1763_CDS or Eggerthella_lenta_16A.CDS.2304 or Eggerthella_lenta_16A.CDS.2304_CDS.
- Phosphoenolpyruvate + Shikimate 5-phosphate <-> 5-O-(1-Carboxyvinyl)-3-phosphoshikimate + phosphate in the cytosol. 3-phosphoshikimate 1-carboxyvinyltransferase (EC 2.5.1.19), encoded by Eggerthella_lenta_16A.CDS.184 or Eggerthella_lenta_16A.CDS.184_CDS.
- 5-O-(1-Carboxyvinyl)-3-phosphoshikimate -> chorismate + phosphate in the cytosol. chorismate synthase (EC 4.2.3.5), encoded by Eggerthella_lenta_16A.CDS.1762_CDS or Eggerthella_lenta_16A.CDS.1762.
- L-Arogenate + Oxaloacetate <-> L-aspartate + Prephenate in the cytosol. L-arogenate:2-oxoglutarate aminotransferase (EC 2.6.1.57), encoded by Eggerthella_lenta_16A.CDS.402_CDS or Eggerthella_lenta_16A.CDS.402.
- H+ + Prephenate -> CO2 + H2O + keto-phenylpyruvate in the cytosol. prephenate dehydratase (EC 4.2.1.51), encoded by (Eggerthella_lenta_16A.CDS.121_CDS or Eggerthella_lenta_16A.CDS.121) or (Eggerthella_lenta_16A.CDS.2445_CDS or Eggerthella_lenta_16A.CDS.2445).